Histidine metabolism - Molothrus aeneus (bronzed cowbird)
KEGG pathway maen00340
Organism: Molothrus aeneus (bronzed cowbird) (Eukaryotes > Animals > Birds > Passeriformes)
Genes are placed on KEGG's reference pathway by orthology. The organism may not use every step.
Only part of this genome's gene assignments is listed here.
Class: Metabolism > Amino acid metabolism

Histidine degradation, histidine => N-formiminoglutamate => glutamate (module M00045, partly present)
Step 1: L-Histidine => Urocanate. L-Histidine <=> Urocanate + Ammonia (R01168, EC 4.3.1.3). Catalysed by histidine ammonia-lyase: HAL (136556629).
Step 2: Urocanate => 4-Imidazolone-5-propanoate. 4-Imidazolone-5-propanoate <=> Urocanate + H2O (R02914, EC 4.2.1.49). Catalysed by urocanate hydratase: UROC1 (136561674).
Step 3: 4-Imidazolone-5-propanoate => N-Formimino-L-glutamate. 4-Imidazolone-5-propanoate + H2O <=> N-Formimino-L-glutamate (R02288, EC 3.5.2.7). Catalysed by imidazolonepropionase: AMDHD1 (136556579).
Step 4: N-Formimino-L-glutamate => N-Formyl-L-glutamate. Reaction R02286.
Step 5: N-Formyl-L-glutamate => L-Glutamate. Reaction R00525.

Further reactions
- beta-Alanyl-N(pi)-methyl-L-histidine => N(pi)-Methyl-L-histidine. beta-Alanyl-N(pi)-methyl-L-histidine + H2O <=> beta-Alanine + N(pi)-Methyl-L-histidine (R03288, EC 3.4.13.20). Catalysed by beta-Ala-His dipeptidase: CNDP1 (136554271).
- Imidazole-4-acetaldehyde => Imidazole-4-acetate. Imidazole-4-acetaldehyde + NAD+ + H2O <=> Imidazole-4-acetate + NADH + H+ (R04065, EC 1.2.1.3). Catalysed by aldehyde dehydrogenase family 9 member A1: ALDH9A1 (136559833); aldehyde dehydrogenase family 7 member A1: ALDH7A1 (136568654).
- Carnosine => L-Histidine. Carnosine + H2O <=> beta-Alanine + L-Histidine (R01166, EC 3.4.13.18, 3.4.13.20). Catalysed by beta-Ala-His dipeptidase: CNDP1; cytosolic nonspecific dipeptidase: CNDP2 (136563612).
- Methylimidazole acetaldehyde => Methylimidazoleacetic acid. Methylimidazole acetaldehyde + NAD+ + H2O <=> Methylimidazoleacetic acid + NADH + H+ (R04996, EC 1.2.1.5). Catalysed by aldehyde dehydrogenase (NAD(P)+): 136557519.
- Carnosine => beta-Alanyl-N(pi)-methyl-L-histidine. S-Adenosyl-L-methionine + Carnosine <=> S-Adenosyl-L-homocysteine + beta-Alanyl-N(pi)-methyl-L-histidine (R02144, EC 2.1.1.22). Catalysed by carnosine N-methyltransferase: CARNMT1 (136568708).
